# Cell wall organisation > cutin and suberin > cuticular lipid formation > monoacylglyceryl ester monomer biosynthesis > suberin sn-glycerol-3-phosphate acyltransferase

Organism: Sorghum bicolor
Source: MapMan bin assignment (PLAZA 5.0)

Genes assigned to this bin (1):
- LOC8061765 (glycerol-3-phosphate acyltransferase 5)

Identifier: 21.9.1.5.2
Parent bin: Cell wall organisation > cutin and suberin > cuticular lipid formation > monoacylglyceryl ester monomer biosynthesis
